A KEGG organism pathway
Organism: Rickettsia tillamookensis (Prokaryotes > Bacteria > Alphaproteobacteria > Rickettsia)
Genes are placed on KEGG's reference pathway by orthology. The organism may not use every step.

Reaction sequence 1:
1. Acetyl-CoA <=> Acetyl phosphate. Acetyl-CoA + Orthophosphate <=> CoA + Acetyl phosphate (R00230, EC 2.3.1.8). Catalysed by phosphate acetyltransferase: pta (H6P87_00155).
2. Acetyl phosphate <=> Acetate. ATP + Acetate <=> ADP + Acetyl phosphate (R00315, EC 2.7.2.1). Catalysed by acetate kinase: ackA (H6P87_00156).

Further reactions:
- L-Glutamate => 2-Oxoglutarate. L-Glutamate + NAD+ + H2O <=> 2-Oxoglutarate + Ammonia + NADH + H+ (R00243, EC 1.4.1.2). Catalysed by glutamate dehydrogenase: gdh (H6P87_01197).

The pathway described above: Taurine and hypotaurine metabolism - Rickettsia tillamookensis
KEGG pathway rtl00430
Class: Metabolism > Metabolism of other amino acids

Modules complete in this genome:
- Phosphate acetyltransferase-acetate kinase pathway, acetyl-CoA => acetate (M00579)
